Organism: Chara braunii
Source: MapMan bin assignment (PLAZA 5.0)

Genes assigned to this bin (1):
- CBR_g3263

MapMan bin: RNA biosynthesis > RNA polymerase II-dependent transcription > transcription co-activation > MEDIATOR complex > middle module > component MED31
Identifier: 15.3.4.4.2.6
Parent bin: RNA biosynthesis > RNA polymerase II-dependent transcription > transcription co-activation > MEDIATOR complex > middle module
